KEGG_SIGNAL_PEPTIDASE_COMPLEX_SUBUNIT_2
Populus trichocarpa, PlantGSEA

signal peptidase complex subunit 2

Genes (1):
- Potri.008G064700
